L-threonine biosynthesis in Desertihabitans brevis

Class: Amino-acid biosynthesis. Proteins placed by automatic annotation (unreviewed entries).

Sub-pathway: L-threonine from L-aspartate
Step 1 of 5: aspartate kinase (EC 2.7.2.4). Genes: DT076_18390 (A0A367YQ73)
  L-aspartate + ATP = 4-phospho-L-aspartate + ADP [RHEA:23776]
Step 2 of 5: aspartate-semialdehyde dehydrogenase (EC 1.2.1.11). Genes: asd (DT076_12565, A0A367YTE5)
  L-aspartate 4-semialdehyde + phosphate + NADP(+) = 4-phospho-L-aspartate + NADPH + H(+) [RHEA:24284]
Step 3 of 5: homoserine dehydrogenase (EC 1.1.1.3). Genes: DT076_00655 (A0A367YZ92)
  L-homoserine + NAD(+) = L-aspartate 4-semialdehyde + NADH + H(+) [RHEA:15757]
  L-homoserine + NADP(+) = L-aspartate 4-semialdehyde + NADPH + H(+) [RHEA:15761]
Step 4 of 5: homoserine kinase (EC 2.7.1.39). Genes: thrB (DT076_00665, A0A367YZU7)
  L-homoserine + ATP = O-phospho-L-homoserine + ADP + H(+) [RHEA:13985]
Step 5 of 5: threonine synthase (EC 4.2.3.1). Genes: DT076_00660 (A0A367YYX7)
  O-phospho-L-homoserine + H2O = L-threonine + phosphate [RHEA:10840]
